D-Amino acid metabolism - Acinetobacter tandoii
KEGG pathway atn00470
Organism: Acinetobacter tandoii (Prokaryotes > Bacteria > other Gammaproteobacteria > Acinetobacter)
Derived from the reference map by orthology, which does not show that the pathway is active here.
Class: Metabolism > Metabolism of other amino acids

[Reactions]
  2,5-Dioxopentanoate => 2-Oxoglutarate. 2,5-Dioxopentanoate + NADP+ + H2O <=> 2-Oxoglutarate + NADPH + H+ (R00264, EC 1.2.1.26). Catalysed by 2,5-dioxopentanoate dehydrogenase: FM020_05700.
  L-Arginine <=> D-Arginine (R00567, EC 5.1.1.10). Catalysed by amino-acid racemase: alr (FM020_15385).
  L-Alanine <=> D-Alanine (R00401, EC 5.1.1.1). Catalysed by alanine racemase: alr (FM020_02460), alr (FM020_06910).
  D-Alanine => D-Alanyl-D-alanine. ATP + 2 D-Alanine <=> ADP + Orthophosphate + D-Alanyl-D-alanine (R01150, EC 6.3.2.4). Catalysed by D-alanine-D-alanine ligase: FM020_16570.
  L-Aspartate <=> D-Aspartate (R00491, EC 5.1.1.13). Catalysed by aspartate racemase: FM020_13915.
  L-Glutamine <=> D-Glutamine (R00579, EC 5.1.1.10). Catalysed by amino-acid racemase: alr.
  D-Glutamine => D-Glutamate. D-Glutamine + H2O <=> D-Glutamate + Ammonia (R01579, EC 3.5.1.38). Catalysed by glutamin-(asparagin-)ase: FM020_08250.
  D-Glutamate => UDP-N-acetylmuramoyl-L-alanyl-D-glutamate. ATP + UDP-N-acetylmuramoyl-L-alanine + D-Glutamate <=> ADP + Orthophosphate + UDP-N-acetylmuramoyl-L-alanyl-D-glutamate (R02783, EC 6.3.2.9). Catalysed by UDP-N-acetylmuramoylalanine--D-glutamate ligase: FM020_14830.
  L-Glutamate <=> D-Glutamate (R00260, EC 5.1.1.3). Catalysed by glutamate racemase: murI (FM020_14175).
  L-Serine <=> D-Serine (R00589, EC 5.1.1.10). Catalysed by amino-acid racemase: alr.
  D-Serine <=> Pyruvate. D-Serine <=> Pyruvate + Ammonia (R00221, EC 4.3.1.18). Catalysed by D-serine dehydratase: FM020_02830.
  L-Ornithine <=> D-Ornithine (R00672, EC 5.1.1.10). Catalysed by amino-acid racemase: alr.
  D-Phenylalanine => Phenylpyruvate. D-Phenylalanine + H2O + Quinone <=> Phenylpyruvate + Ammonia + Hydroquinone (R01374, EC 1.4.5.1). Catalysed by D-amino-acid dehydrogenase: FM020_02455, FM020_05735, FM020_08860.
  L-Cysteine <=> D-Cysteine (R00903, EC 5.1.1.10). Catalysed by amino-acid racemase: alr.
  LL-2,6-Diaminoheptanedioate <=> meso-2,6-Diaminoheptanedioate (R02735, EC 5.1.1.7). Catalysed by diaminopimelate epimerase: dapF (FM020_11210).
  meso-2,6-Diaminoheptanedioate => L-Lysine. meso-2,6-Diaminoheptanedioate <=> L-Lysine + CO2 (R00451, EC 4.1.1.20). Catalysed by diaminopimelate decarboxylase: lysA (FM020_11215).
  L-Lysine <=> D-Lysine (R00460, EC 5.1.1.10). Catalysed by amino-acid racemase: alr.
